MapMan bin: Photosynthesis > photophosphorylation > photosystem II > assembly > HCF244-OHP assembly factor complex > component OHP1
Species: Cucumis sativus
Database: MapMan bin assignment (MapMan store resource 536)
Identifier: 1.1.1.3.7.2
Parent bin: Photosynthesis > photophosphorylation > photosystem II > assembly > HCF244-OHP assembly factor complex

Genes assigned to this bin (1):
- csav3_3g034730
